Organism: Rissa tridactyla. Proteins placed by automatic annotation (unreviewed entries).

Sub-pathway: phosphatidylcholine from phosphocholine
Step 1 of 2: choline-phosphate cytidylyltransferase (EC 2.7.7.15). Genes: Pcyt1a (RISTRI_R03806, A0A7L3SNI7), Pcyt1b (RISTRI_R08267, A0A7L3SWH6)
  phosphocholine + CTP + H(+) = CDP-choline + diphosphate [RHEA:18997]

Not placed at a step:
Member. Genes: Pemt (RISTRI_R02766, A0A7L3SST6)
  1,2-di-(9Z,12Z,15Z-octadecatrienoyl)-sn-glycero-3-phospho-N-methylethanolamine + S-adenosyl-L-methionine = 1,2-di-(9Z,12Z,15Z-octadecatrienoyl)-sn-glycero-3-phospho-N,N-dimethylethanolamine + S-adenosyl-L-homocysteine + H(+) [RHEA:70755]
  1,2-di-(9Z-octadecenoyl)-sn-glycero-3-phospho-N,N-dimethylethanolamine + S-adenosyl-L-methionine = 1,2-di-(9Z-octadecenoyl)-sn-glycero-3-phosphocholine + S-adenosyl-L-homocysteine + H(+) [RHEA:70623]
  1,2-di-(9Z,12Z,15Z-octadecatrienoyl)-sn-glycero-3-phospho-N,N-dimethylethanolamine + S-adenosyl-L-methionine = 1,2-di-(9Z,12Z,15Z-octadecatrienoyl)-sn-glycero-3-phosphocholine + S-adenosyl-L-homocysteine + H(+) [RHEA:70759]
  1,2-di-(9Z,12Z-octadecadienoyl)-sn-glycero-3-phospho-N-methylethanolamine + S-adenosyl-L-methionine = 1,2-di-(9Z,12Z-octadecadienoyl)-sn-glycero-3-phospho-N,N-dimethylethanolamine + S-adenosyl-L-homocysteine + H(+) [RHEA:70743]
  1-hexadecanoyl-2-(4Z,7Z,10Z,13Z,16Z,19Z-docosahexaenoyl)-sn-glycero-3-phospho-N,N-dimethylethanolamine + S-adenosyl-L-methionine = 1-hexadecanoyl-2-(4Z,7Z,10Z,13Z,16Z,19Z-docosahexaenoyl)-sn-glycero-3-phosphocholine + S-adenosyl-L-homocysteine + H(+) [RHEA:70771]
  1-hexadecanoyl-2-(4Z,7Z,10Z,13Z,16Z,19Z-docosahexaenoyl)-sn-glycero-3-phosphoethanolamine + S-adenosyl-L-methionine = 1-hexadecanoyl-2-(4Z,7Z,10Z,13Z,16Z,19Z-docosahexaenoyl)-sn-glycero-3-phospho-N-methylethanolamine + S-adenosyl-L-homocysteine + H(+) [RHEA:70763]
  1,2-di-(9Z,12Z-octadecadienoyl)-sn-glycero-3-phosphoethanolamine + S-adenosyl-L-methionine = 1,2-di-(9Z,12Z-octadecadienoyl)-sn-glycero-3-phospho-N-methylethanolamine + S-adenosyl-L-homocysteine + H(+) [RHEA:70739]
  1,2-di-(9Z,12Z-octadecadienoyl)-sn-glycero-3-phospho-N,N-dimethylethanolamine + S-adenosyl-L-methionine = 1,2-di-(9Z,12Z-octadecadienoyl)-sn-glycero-3-phosphocholine + S-adenosyl-L-homocysteine + H(+) [RHEA:70747]
  1-hexadecanoyl-2-(4Z,7Z,10Z,13Z,16Z,19Z-docosahexaenoyl)-sn-glycero-3-phospho-N-methylethanolamine + S-adenosyl-L-methionine = 1-hexadecanoyl-2-(4Z,7Z,10Z,13Z,16Z,19Z-docosahexaenoyl)-sn-glycero-3-phospho-N,N-dimethylethanolamine + S-adenosyl-L-homocysteine + H(+) [RHEA:70767]
  1,2-di-(9Z-octadecenoyl)-sn-glycero-3-phospho-N-methylethanolamine + S-adenosyl-L-methionine = 1,2-di-(9Z-octadecenoyl)-sn-glycero-3-phospho-N,N-dimethylethanolamine + S-adenosyl-L-homocysteine + H(+) [RHEA:46112]
  1,2-di-(9Z,12Z,15Z-octadecatrienoyl)-sn-glycero-3-phosphoethanolamine + S-adenosyl-L-methionine = 1,2-di-(9Z,12Z,15Z-octadecatrienoyl)-sn-glycero-3-phospho-N-methylethanolamine + S-adenosyl-L-homocysteine + H(+) [RHEA:70751]
  1,2-di-(9Z-octadecenoyl)-sn-glycero-3-phosphoethanolamine + S-adenosyl-L-methionine = 1,2-di-(9Z-octadecenoyl)-sn-glycero-3-phospho-N-methylethanolamine + S-adenosyl-L-homocysteine + H(+) [RHEA:70619]

Pathway: phosphatidylcholine biosynthesis (phospholipid metabolism) in Rissa tridactyla.
